One subsystem of 1433513.3 (emmamglass/ProbioticsAndWomensHealth), a genome-scale metabolic model of Streptococcus gwangjuensis: 6 reactions and 7 genes.
The model file names no subsystems; reactions are grouped by the subsystem or pathway that their identifiers have in BiGG, VMH, KEGG or MetaCyc, so a group may be only a fragment of its pathway.
The model names genes by KEGG entries, such as sgw:D7D53_03250. These are probably homologs, not this organism's own genes.

reaction | equation | compartment | EC | gene rule | PMID
Cytosol Aminopeptidase | H2O + R-S-Cysteinylglycine ⇌ Glycine + R-S-Alanine | cytosol | 3.4.11.1, 3.4.11.2, 3.4.11.23 | sgw:D7D53_03250 | -
L-cysteinylglycine dipeptidase | Cys-Gly + H2O ⇌ L-Cysteine + Glycine | cytosol | 3.4.11.1, 3.4.11.2, 3.4.11.23 | sgw:D7D53_03250 | -
Gamma-Glutamylcysteine Synthetase | ATP + L-Glutamate + L-Cysteine → gamma-Glutamylcysteine + ADP + Phosphate + H+ | cytosol | 6.3.2.2 | sgy:Sgly_0924 | -
S-adenosylmethioninamine:cadaverine 3-aminopropyltransferase | Cadaverine + S-Adenosylmethioninamine ⇌ Aminopropylcadaverine + H+ + 5-Methylthioadenosine | cytosol | 2.5.1.16 | sgw:D7D53_04275 | -
GLUTATHIONE PEROXIDASE 6 | H2O2 + 2 GSH → 2 H2O + Oxidized glutathione | cytosol | 1.11.1.9 | sgw:D7D53_07315 or hnv:DDQ68_09285 | -
Glutathione Reductase (Nadph) | NADPH + H+ + Oxidized glutathione ⇌ NADP + 2 GSH | cytosol | 1.6.4.2, 1.8.1.7 | llm:llmg_2331 or sgw:D7D53_04980 | -

Genes: sgw:D7D53_03250, sgw:D7D53_07315, hnv:DDQ68_09285, sgw:D7D53_04275, llm:llmg_2331, sgw:D7D53_04980, sgy:Sgly_0924

Subsystem: Glutathione metabolism